Protein homeostasis > autophagy > phagophore expansion > ATG12-ATG5-ATG16 conjugation system > ATG12-conjugation E2 protein (ATG10)
Triticum dicoccoides, MapMan bin assignment (PLAZA 5.0)

Identifier: 19.3.3.3.4
Parent bin: Protein homeostasis > autophagy > phagophore expansion > ATG12-ATG5-ATG16 conjugation system

Genes assigned to this bin (2):
- LOC119364777 (ubiquitin-like-conjugating enzyme ATG10)
- LOC119355603 (ubiquitin-like-conjugating enzyme ATG10)
